A KEGG organism pathway
Organism: Aphanizomenon flos-aquae (Prokaryotes > Bacteria > Cyanobacteriota > Aphanizomenon)
Genes are placed on KEGG's reference pathway by orthology. The organism may not use every step.
Only part of this genome's gene assignments is listed here.

## Reactions
  L-Tyrosine <=> 3-(4-Hydroxyphenyl)pyruvate. L-Tyrosine + 2-Oxoglutarate <=> 3-(4-Hydroxyphenyl)pyruvate + L-Glutamate (R00734, EC 2.6.1.1, 2.6.1.9). Catalysed by aspartate aminotransferase: HEQ12_02665; histidinol-phosphate aminotransferase: HEQ12_05015.

Name of this pathway: Novobiocin biosynthesis - Aphanizomenon flos-aquae
KEGG pathway aflo00401
Class: Metabolism > Biosynthesis of other secondary metabolites
